Terpenoid biosynthesis in Zopfia rhizophila CBS 207.26

Class: Secondary metabolite biosynthesis. Proteins placed by automatic annotation (unreviewed entries).

Member: 4-hydroxybenzoate polyprenyltransferase (EC 2.5.1.39). Genes: K469DRAFT_727240 (A0A6A6E2D2)
  an all-trans-polyprenyl diphosphate + 4-hydroxybenzoate = a 4-hydroxy-3-(all-trans-polyprenyl)benzoate + diphosphate [RHEA:44504]
